A KEGG organism pathway
Organism: Kushneria konosiri (Prokaryotes > Bacteria > other Gammaproteobacteria > Kushneria)
Genes are placed on KEGG's reference pathway by orthology. The organism may not use every step.

Interactions and regulation (reference wiring, genes placed by orthology)
- Key: -> activation, -| inhibition, => induced expression, =| repressed expression, --- binding, -+- dissociation, ..> indirect effect, -/- lost interaction, ... state change.
- Orthophosphate is linked to B9G99_05795 [phoR] (relation type not given)
- B9G99_05795 [phoR] -> B9G99_05800 [phoB] (phosphorylation)
- B9G99_05800 [phoB] => B9G99_01610 [ALP]
- B9G99_09740 [rstB] -> B9G99_09735 [rstA] (phosphorylation)
- Copper is linked to B9G99_06070 [cusS] (relation type not given)
- B9G99_06070 [cusS] -> B9G99_06075 [cusR] (phosphorylation)
- L-Noradrenaline/L-Adrenaline -> B9G99_13265 [qseC]
- B9G99_13265 [qseC] -> B9G99_13270 [qseB] (phosphorylation)
- B9G99_13270 [qseB] => B9G99_15185 [fliC]/B9G99_15190 [fliC]/B9G99_15200 [fliC]; fliA; B9G99_15420 [motA]/B9G99_05755 [motA]; B9G99_15430 [flhD]; B9G99_15425 [flhC]
- Potassium cation -> B9G99_15835 [kdpD]
- B9G99_15835 [kdpD] -> B9G99_15830 [kdpE] (phosphorylation)
- B9G99_07755 [tctE]/B9G99_00695 [tctE] -> B9G99_07760 [tctD] (phosphorylation)
- B9G99_07760 [tctD] => B9G99_13555 [tctA] group (B9G99_13555 [tctA], B9G99_13595 [tctA], B9G99_07630 [tctA], B9G99_07775 [tctA], B9G99_06600 [tctA], B9G99_15890 [tctA], B9G99_15930 [tctA], B9G99_01315 [tctA], B9G99_06310 [tctA]); B9G99_13560 [tctB] group (B9G99_13560 [tctB], B9G99_07625 [tctB], B9G99_06315 [tctB], B9G99_07770 [tctB], B9G99_15935 [tctB], B9G99_15895 [tctB], B9G99_13600 [tctB]); B9G99_07765 [tctC] group (B9G99_07765 [tctC], B9G99_06610 [tctC], B9G99_15940 [tctC], B9G99_13605 [tctC], B9G99_01310 [tctC], B9G99_07620 [tctC])
- Nitrogen is linked to B9G99_04760 [glnL] (relation type not given)
- B9G99_04760 [glnL] -> B9G99_04755 [glnG] (phosphorylation)
- B9G99_04755 [glnG] => B9G99_04770 [glnA]/B9G99_16465 [glnA]/B9G99_16490 [glnA]
- Succinate/(S)-Malate/L-Aspartate is linked to B9G99_03195 [dctB] (relation type not given)
- B9G99_03195 [dctB] -> B9G99_03200 [dctD] (phosphorylation)
- B9G99_16350 [rpoN] => B9G99_16085 [pilA]
- L-Noradrenaline/L-Adrenaline is linked to B9G99_13265 [qseC] (relation type not given)
- B9G99_13265 [qseC] -> B9G99_11090 [glrK] (indirect effect)
- B9G99_11090 [glrK] -> the complex of B9G99_11100 [glrR] + B9G99_16350 [rpoN] (phosphorylation)
- the complex of B9G99_15410 [cheA] + B9G99_15400 [aer] group (B9G99_15400 [aer], B9G99_01365 [tsr], B9G99_00910 [mcp], B9G99_09785 [mcp], B9G99_10380 [mcp], B9G99_10895 [mcp], B9G99_04410 [mcp], B9G99_08385 [mcp], B9G99_07205 [mcp], B9G99_07210 [mcp], B9G99_07215 [mcp], B9G99_07220 [mcp], B9G99_08640 [mcp]) + B9G99_15405 [cheW]/B9G99_10890 [cheW] -> B9G99_15380 [cheY]; B9G99_15385 [cheB] (phosphorylation)
- B9G99_15385 [cheB] -| B9G99_15400 [aer] group (demethylation)
- B9G99_15395 [cheR] -> B9G99_15400 [aer] group (methylation)
- (S)-Malate is linked to B9G99_11025 [yufL] (relation type not given)
- B9G99_11025 [yufL] -> B9G99_11030 [malR]
- B9G99_11030 [malR] => B9G99_03285 [ME2]; B9G99_11020 [maeN]
- B9G99_14965 [regB] -> B9G99_14970 [regA] (phosphorylation)
- B9G99_14970 [regA] => B9G99_03705 [cydA]; B9G99_03700 [cydB]
- B9G99_15350 [flgM] -| fliA

Genes
- B9G99_05795: PAS domain-containing sensor histidine kinase [K07636; EC 2.7.13.3]
- B9G99_05800: phosphate regulon transcriptional regulatory protein PhoB [K07657]
- B9G99_01610: hypothetical protein [K01077; EC 3.1.3.1]
- B9G99_03260: phosphate ABC transporter substrate-binding protein PstS [K02040]
- B9G99_09740: hypothetical protein [K07639; EC 2.7.13.3]
- B9G99_09735: DNA-binding response regulator [K07661]
- B9G99_14145: serine peptidase [K04771; EC 3.4.21.107]
- B9G99_00005: hypothetical protein [K07799]
- B9G99_15170: efflux transporter periplasmic adaptor subunit [K07799]
- B9G99_00015: multidrug transporter subunit MdtC [K07789]
- B9G99_06070: two-component sensor histidine kinase [K07644; EC 2.7.13.3]
- B9G99_06075: DNA-binding response regulator [K07665]
- B9G99_13265: sensor histidine kinase [K07645; EC 2.7.13.3]
- B9G99_13270: DNA-binding response regulator [K07666]
- B9G99_15430: flagellar transcriptional regulator FlhD [K02403]
- B9G99_15425: transcriptional regulator FlhC [K02402]
- B9G99_15185: hypothetical protein [K02406]
- B9G99_15190: flagellin [K02406]
- B9G99_15200: hypothetical protein [K02406]
- fliA (B9G99_15180): RNA polymerase sigma factor FliA [K02405]
- B9G99_15420: flagellar motor stator protein MotA [K02556]
- B9G99_05755: chemotaxis protein MotA [K02556]
- B9G99_15835: hypothetical protein [K07646; EC 2.7.13.3]
- B9G99_15830: DNA-binding response regulator [K07667]
- B9G99_07755: hypothetical protein [K07649; EC 2.7.13.3]
- B9G99_00695: hypothetical protein [K07649; EC 2.7.13.3]
- B9G99_07760: DNA-binding response regulator [K07774]
- B9G99_13555: hypothetical protein [K07793]
- B9G99_13595: C4-dicarboxylate ABC transporter permease [K07793]
- B9G99_07630: hypothetical protein [K07793]
- B9G99_07775: tripartite tricarboxylate transporter TctA [K07793]
- B9G99_06600: C4-dicarboxylate ABC transporter permease [K07793]
- B9G99_15890: C4-dicarboxylate ABC transporter permease [K07793]
- B9G99_15930: C4-dicarboxylate ABC transporter permease [K07793]
- B9G99_01315: tricarboxylate transporter [K07793]
- B9G99_06310: C4-dicarboxylate ABC transporter permease [K07793]
- B9G99_13560: hypothetical protein [K07794]
- B9G99_07625: hypothetical protein [K07794]
- B9G99_06315: hypothetical protein [K07794]
- B9G99_07770: hypothetical protein [K07794]
- B9G99_15935: hypothetical protein [K07794]
- B9G99_15895: hypothetical protein [K07794]
- B9G99_13600: hypothetical protein [K07794]
- B9G99_07765: tricarboxylic transporter [K07795]
- B9G99_06610: hypothetical protein [K07795]
- B9G99_15940: hypothetical protein [K07795]
- B9G99_13605: receptor [K07795]
- B9G99_01310: tricarboxylate transporter [K07795]
- B9G99_07620: hypothetical protein [K07795]
- B9G99_05465: chromosomal replication initiation protein DnaA [K02313]
- B9G99_11395: hypothetical protein [K14205; EC 2.3.2.3]
- B9G99_10745: TonB-dependent siderophore receptor [K19611]
- B9G99_11025: hypothetical protein [K11614; EC 2.7.13.3]
- B9G99_11030: two-component system response regulator [K11615]
- B9G99_03285: NAD-dependent malic enzyme [K00027; EC 1.1.1.38]
- B9G99_11020: citrate:sodium symporter [K11616]
- B9G99_04270: sulfate ABC transporter substrate-binding protein [K08348; EC 1.17.5.3]
- B9G99_10965: carbon storage regulator [K03563]
- B9G99_02735: [protein-PII] uridylyltransferase [K00990; EC 2.7.7.59]
- B9G99_04760: two-component system sensor histidine kinase NtrB [K07708; EC 2.7.13.3]
- B9G99_04755: nitrogen regulation protein NR(I) [K07712]
- B9G99_04770: type I glutamate--ammonia ligase [K01915; EC 6.3.1.2]
- B9G99_16465: glutamine synthetase [K01915; EC 6.3.1.2]
- B9G99_16490: glutamine synthetase [K01915; EC 6.3.1.2]
- B9G99_05005: hypothetical protein [K02106]
- B9G99_05115: serine--pyruvate aminotransferase [K02106]
- B9G99_04485: acetyl-CoA acetyltransferase [K00626; EC 2.3.1.9]
- B9G99_03195: two-component sensor histidine kinase [K10125; EC 2.7.13.3]
- B9G99_03200: DNA-binding response regulator [K10126]
- B9G99_16350: RNA polymerase factor sigma-54 [K03092]
- B9G99_16085: hypothetical protein [K02650]
- B9G99_11090: two-component sensor histidine kinase [K07711; EC 2.7.13.3]
- B9G99_11100: two-component system response regulator GlrR [K07715]
- B9G99_15395: chemotaxis protein CheR [K00575; EC 2.1.1.80]
- B9G99_00910: hypothetical protein [K03406]
- B9G99_09785: chemotaxis protein [K03406]
- B9G99_10380: hypothetical protein [K03406]
- B9G99_10895: chemotaxis protein [K03406]
- B9G99_04410: hypothetical protein [K03406]
- B9G99_08385: pili assembly chaperone [K03406]
- B9G99_07205: hypothetical protein [K03406]
- B9G99_07210: hypothetical protein [K03406]
- B9G99_07215: methyl-accepting chemotaxis protein [K03406]
- B9G99_07220: methyl-accepting chemotaxis protein [K03406]
- B9G99_08640: hypothetical protein [K03406]
- B9G99_01365: methyl-accepting chemotaxis protein [K05874]
- B9G99_15400: hypothetical protein [K03776]
- B9G99_15405: chemotaxis protein CheW [K03408]
- B9G99_10890: hypothetical protein [K03408]
- B9G99_15410: chemotaxis protein CheA [K03407; EC 2.7.13.3]
- B9G99_15380: two-component system response regulator [K03413]
- B9G99_15385: chemotaxis response regulator protein-glutamate methylesterase [K03412; EC 3.1.1.61, 3.5.1.44]
- B9G99_08715: C4-dicarboxylate ABC transporter [K11688]
- B9G99_09140: C4-dicarboxylate ABC transporter substrate-binding protein [K11688]
- B9G99_08720: C4-dicarboxylate ABC transporter [K11689]
- B9G99_09150: C4-dicarboxylate ABC transporter permease [K11689]
- B9G99_08725: C4-dicarboxylate ABC transporter permease [K11690]
- B9G99_02285: C4-dicarboxylate ABC transporter permease [K11690]
- B9G99_09145: C4-dicarboxylate ABC transporter permease [K11690]
- B9G99_13535: C4-dicarboxylate ABC transporter [K11690]
- B9G99_05340: hypothetical protein [K08358]
- B9G99_07075: glutaminase [K01425; EC 3.5.1.2]
- B9G99_14965: two-component sensor histidine kinase [K15011; EC 2.7.13.3]
- B9G99_14970: two-component system response regulator [K15012]
- B9G99_03705: cytochrome ubiquinol oxidase subunit I [K00425; EC 7.1.1.7]
- B9G99_03700: cytochrome d ubiquinol oxidase subunit II [K00426; EC 7.1.1.7]
- B9G99_01770: type I secretion protein TolC [K12340]
- B9G99_15490: polysaccharide export protein Wza [K01991]
- B9G99_13945: phosphotyrosine protein phosphatase [K25307; EC 3.1.3.48]
- B9G99_15485: tyrosine-protein kinase [K16692; EC 2.7.10.3]
- B9G99_15350: flagellar biosynthesis anti-sigma factor FlgM [K02398]

This pathway is Two-component system - Kushneria konosiri.
KEGG pathway kus02020
Class: Environmental Information Processing > Signal transduction
